# Biosynthesis of various plant secondary metabolites - Minwuia sp. contig_746
KEGG pathway minw00999
Organism: Minwuia sp. contig_746 (Prokaryotes > Bacteria > Alphaproteobacteria > Minwuia)
Derived from the reference map by orthology, which does not show that the pathway is active here.
Only part of this genome's gene assignments is listed here.
Class: Metabolism > Biosynthesis of other secondary metabolites

[Reactions]
  L-Methionine => S-Adenosyl-L-methionine. Orthophosphate + Diphosphate + S-Adenosyl-L-methionine <=> ATP + L-Methionine + H2O (R00177, EC 2.5.1.6). Catalysed by S-adenosylmethionine synthetase: metK (ACMVY4_16270).
